MapMan bin: Lipid metabolism > fatty acid metabolism > plastidial fatty acid synthase (ptFAS) system
Species: Beta vulgaris subsp. vulgaris
Database: MapMan bin assignment (MapMan store resource 534)
Identifier: 5.1.4
Parent bin: Lipid metabolism > fatty acid metabolism
Child terms with annotated genes: Lipid metabolism > fatty acid metabolism > plastidial fatty acid synthase (ptFAS) system > acyl carrier protein (ptACP) (2); Lipid metabolism > fatty acid metabolism > plastidial fatty acid synthase (ptFAS) system > ketoacyl-ACP synthase (ptKAS) activities (3); Lipid metabolism > fatty acid metabolism > plastidial fatty acid synthase (ptFAS) system > hydroxyacyl-ACP dehydratase (ptHD) (1); Lipid metabolism > fatty acid metabolism > plastidial fatty acid synthase (ptFAS) system > ketoacyl-ACP reductase (KAR) (2); Lipid metabolism > fatty acid metabolism > plastidial fatty acid synthase (ptFAS) system > enoyl-ACP reductase (ER) (1); Lipid metabolism > fatty acid metabolism > plastidial fatty acid synthase (ptFAS) system > elongation of exogenous fatty acid chains (1); Lipid metabolism > fatty acid metabolism > plastidial fatty acid synthase (ptFAS) system > termination of fatty acid chains (3)

Lipid metabolism > fatty acid metabolism > plastidial fatty acid synthase (ptFAS) system > acyl carrier protein (ptACP) (2):
bv4_082920_fige, bv5_113270_epih

Lipid metabolism > fatty acid metabolism > plastidial fatty acid synthase (ptFAS) system > ketoacyl-ACP synthase (ptKAS) activities (3):
- bv5_097880_ctqc
- bv8_190580_thuy
- bv_003100_ecdj

Lipid metabolism > fatty acid metabolism > plastidial fatty acid synthase (ptFAS) system > hydroxyacyl-ACP dehydratase (ptHD) (1):
- bv9_214940_guzp

Lipid metabolism > fatty acid metabolism > plastidial fatty acid synthase (ptFAS) system > ketoacyl-ACP reductase (KAR) (2):
bv6_151490_hazn, bv5_110690_ahkc

Lipid metabolism > fatty acid metabolism > plastidial fatty acid synthase (ptFAS) system > enoyl-ACP reductase (ER) (1):
bv4_071690_gjzi

Lipid metabolism > fatty acid metabolism > plastidial fatty acid synthase (ptFAS) system > elongation of exogenous fatty acid chains (1):
bv3_065110_mafz

Lipid metabolism > fatty acid metabolism > plastidial fatty acid synthase (ptFAS) system > termination of fatty acid chains (3):
bv5_126440_pjpn, bv7_179730_pddx, bv8_195640_njig
